Carbohydrate metabolism > trehalose metabolism > trehalose-6-phosphate phosphatase
Trochodendron aralioides, MapMan bin assignment (PLAZA 5.0)

Identifier: 3.3.2
Parent bin: Carbohydrate metabolism > trehalose metabolism

Genes assigned to this bin (8):
TAR374G0933, TAR375G0409, TAR376G0420, TAR381G0756, TAR628G0081, TAR629G0857, TAR629G2769, TAR636G0442
